One subsystem of EMBL GEMs Brachyspira murdochii DSM 12563, a genome-scale metabolic model of Brachyspira murdochii DSM 12563: 10 reactions and 7 genes.
The model file names no subsystems; reactions are grouped by the subsystem or pathway that their identifiers have in BiGG, VMH, KEGG or MetaCyc, so a group may be only a fragment of its pathway.

1. N-Acetylneuraminate pyruvate-lyase, EC 2.5.1.56
   N-Acetyl-D-mannosamine + H2O + Phosphoenolpyruvate => N-Acetylneuraminate + Phosphate  (cytosol)
   Genes: WP_013114165.1

2. Murein D,D-carboxypeptidase (murein5p3p) (periplasm), EC 3.4.16.4
   H2O + Two linked disacharide pentapeptide and tripeptide murein units (uncrosslinked, middle of chain) => D-Alanine + Two linked disacharide tetrapeptide and tripeptide murein units (uncrosslinked, middle of chain)  (periplasm)

3. Murein polymerizing transglycosylase
   2 Undecaprenyl-diphospho-N-acetylmuramoyl-(N-acetylglucosamine)-L-ala-D-glu-meso-2,6-diaminopimeloyl-D-ala-D-ala [cytosol] => 2 H+ [cytosol] + 2 Undecaprenyl diphosphate [cytosol] + Two linked disacharide pentapeptide murein units (uncrosslinked, middle of chain) [periplasm]
   Genes: WP_013112559.1 or WP_013112725.1 or WP_013113607.1 or WP_041750136.1 or (WP_013114935.1 and WP_041750136.1)

4. Murein crosslinking transpeptidase 1A:(A2pm->D-ala) (periplasm)
   Two linked disacharide pentapeptide murein units (uncrosslinked, middle of chain) => D-Alanine + Two disacharide linked murein units, pentapeptide crosslinked tetrapeptide (A2pm->D-ala) (middle of chain)  (periplasm)
   Genes: WP_013112725.1 or WP_013114911.1

5. Murein D,D-carboxypeptidase (murein5px4p) (periplasm), EC 3.4.16.4
   H2O + Two disacharide linked murein units, pentapeptide crosslinked tetrapeptide (A2pm->D-ala) (middle of chain) => D-Alanine + Two disacharide linked murein units, tetrapeptide corsslinked tetrapeptide (A2pm->D-ala) (middle of chain)  (periplasm)

6. Murein crosslinking transpeptidase 1B:(A2pm->A2pm) (periplasm)
   Two linked disacharide pentapeptide murein units (uncrosslinked, middle of chain) => D-Alanyl-D-alanine + Two disacharide linked murein units, pentapeptide corsslinked tripeptide (A2pm->A2pm) (middle of chain)  (periplasm)
   Genes: WP_013112725.1 or WP_013114911.1

7. Murein L,D-carboxypeptidase (murein5px3p) (periplasm), EC 3.4.17.13
   H2O + Two disacharide linked murein units, pentapeptide corsslinked tripeptide (A2pm->A2pm) (middle of chain) => D-Alanyl-D-alanine + Two disacharide linked murein units, tripeptide crosslinked tripeptide (A2pm->A2pm) (middle of chain)  (periplasm)

8. Murein polymerizing transglycosylase 2 (three linked units)
   Undecaprenyl-diphospho-N-acetylmuramoyl-(N-acetylglucosamine)-L-ala-D-glu-meso-2,6-diaminopimeloyl-D-ala-D-ala [cytosol] + Two linked disacharide pentapeptide murein units (uncrosslinked, middle of chain) [periplasm] => H+ [cytosol] + Undecaprenyl diphosphate [cytosol] + Three linked disacharide pentapeptide murein units (uncrosslinked, middle of chain) [periplasm]
   Genes: WP_013112725.1 or WP_041750136.1 or (WP_013114935.1 and WP_041750136.1)

9. Murein crosslinking transpeptidase 1A:(A2pm->D-ala) (periplasm)
   Three linked disacharide pentapeptide murein units (uncrosslinked, middle of chain) => 2 D-Alanine + Three disacharide linked murein units (pentapeptide crosslinked tetrapeptide (A2pm->D-ala) tetrapeptide corsslinked tetrapeptide (A2pm->D-ala)) (middle of chain)  (periplasm)
   Genes: WP_013112725.1 or WP_013114911.1

10. Murein D,D-carboxypeptidase (murein5px4px4p) (periplasm), EC 3.4.16.4
   H2O + Three disacharide linked murein units (pentapeptide crosslinked tetrapeptide (A2pm->D-ala) tetrapeptide corsslinked tetrapeptide (A2pm->D-ala)) (middle of chain) => D-Alanine + Three disacharide linked murein units (tetrapeptide crosslinked tetrapeptide (A2pm->D-ala) & tetrapeptide corsslinked tetrapeptide (A2pm->D-ala)) (middle of chain)  (periplasm)

Genes: WP_013114165.1, WP_013112725.1, WP_013114911.1, WP_013112559.1, WP_013113607.1, WP_041750136.1, WP_013114935.1

Subsystem: Murein Biosynthesis